Organism: Marmota monax. Proteins placed by automatic annotation (unreviewed entries).

Member: cholesterol monooxygenase (side-chain-cleaving) (EC 1.14.15.6). Genes: MONAX_5E005967 (A0A5E4B6N8)
  2 reduced [adrenodoxin] + cholesterol + O2 + 2 H(+) = (22R)-hydroxycholesterol + 2 oxidized [adrenodoxin] + H2O [RHEA:34335]
  (20R,22R)-20,22-dihydroxycholesterol + 2 reduced [adrenodoxin] + O2 + 2 H(+) = 4-methylpentanal + pregnenolone + 2 oxidized [adrenodoxin] + 2 H2O [RHEA:34343]
  6 reduced [adrenodoxin] + cholesterol + 3 O2 + 6 H(+) = 4-methylpentanal + pregnenolone + 6 oxidized [adrenodoxin] + 4 H2O [RHEA:35739]
  (22R)-hydroxycholesterol + 2 reduced [adrenodoxin] + O2 + 2 H(+) = (20R,22R)-20,22-dihydroxycholesterol + 2 oxidized [adrenodoxin] + H2O [RHEA:34339]
Member: cholesterol monooxygenase (side-chain-cleaving) (EC 1.14.15.6). Genes: MONAX_5E027720 (A0A5E4B7W4)
  (22R)-hydroxycholesterol + 2 reduced [adrenodoxin] + O2 + 2 H(+) = (20R,22R)-20,22-dihydroxycholesterol + 2 oxidized [adrenodoxin] + H2O [RHEA:34339]
  6 reduced [adrenodoxin] + cholesterol + 3 O2 + 6 H(+) = 4-methylpentanal + pregnenolone + 6 oxidized [adrenodoxin] + 4 H2O [RHEA:35739]
  (20R,22R)-20,22-dihydroxycholesterol + 2 reduced [adrenodoxin] + O2 + 2 H(+) = 4-methylpentanal + pregnenolone + 2 oxidized [adrenodoxin] + 2 H2O [RHEA:34343]
  2 reduced [adrenodoxin] + cholesterol + O2 + 2 H(+) = (22R)-hydroxycholesterol + 2 oxidized [adrenodoxin] + H2O [RHEA:34335]
Member: galactosylceramidase (EC 3.2.1.46); glucosylceramidase (EC 3.2.1.45). Genes: MONAX_5E012743 (A0A5E4A754)
  a beta-D-glucosyl-(1<->1')-N-acylsphing-4-enine + cholesterol = cholesteryl 3-beta-D-glucoside + an N-acylsphing-4-enine [RHEA:58264]
  beta-D-glucosyl-N-(9Z-octadecenoyl)-sphing-4E-enine + cholesterol = N-(9Z-octadecenoyl)-sphing-4-enine + cholesteryl 3-beta-D-glucoside [RHEA:58324]
  a beta-D-galactosyl-(1<->1')-N-acylsphing-4-enine + H2O = D-galactose + an N-acylsphing-4-enine [RHEA:14297]
  a beta-D-glucosyl-(1<->1')-N-acylsphing-4-enine + H2O = an N-acylsphing-4-enine + D-glucose [RHEA:13269]
  a beta-D-galactosyl-(1<->1')-N-acylsphing-4-enine + cholesterol = cholesteryl 3-beta-D-galactoside + an N-acylsphing-4-enine [RHEA:70235]
  1-(beta-D-galactosyl)-N-dodecanoylsphing-4-enine + cholesterol = cholesteryl 3-beta-D-galactoside + N-dodecanoylsphing-4-enine [RHEA:70255]
  cholesteryl 3-beta-D-glucoside + H2O = cholesterol + D-glucose [RHEA:11956]
  beta-D-glucosyl-(1<->1)-N-octadecanoylsphing-4-enine + cholesterol = cholesteryl 3-beta-D-glucoside + N-octadecanoylsphing-4-enine [RHEA:70311]
  beta-D-xylosyl-(1<->1')-N-(9Z-octadecenoyl)-sphing-4-enine + cholesterol = cholesteryl 3-beta-D-xyloside + N-(9Z-octadecenoyl)-sphing-4-enine [RHEA:70251]
  beta-D-glucosyl-N-dodecanoylsphing-4-enine + cholesterol = N-dodecanoylsphing-4-enine + cholesteryl 3-beta-D-glucoside [RHEA:70307]
  beta-D-glucosyl-N-octanoylsphing-4E-enine + cholesterol = N-octanoylsphing-4-enine + cholesteryl 3-beta-D-glucoside [RHEA:70303]
  beta-D-glucosyl-(1<->1')-N-(15Z-tetracosenoyl)-sphing-4-enine + cholesterol = N-(15Z-tetracosenoyl)-sphing-4-enine + cholesteryl 3-beta-D-glucoside [RHEA:70315]
  a beta-D-xylosyl-(1<->1')-N-acylsphing-4-enine + cholesterol = cholesteryl 3-beta-D-xyloside + an N-acylsphing-4-enine [RHEA:70239]
Member: glucosylceramidase (EC 3.2.1.45); galactosylceramidase (EC 3.2.1.46). Genes: MONAX_5E012743 (A0A5E4A8S3)
  a beta-D-galactosyl-(1<->1')-N-acylsphing-4-enine + cholesterol = cholesteryl 3-beta-D-galactoside + an N-acylsphing-4-enine [RHEA:70235]
  1-(beta-D-galactosyl)-N-dodecanoylsphing-4-enine + cholesterol = cholesteryl 3-beta-D-galactoside + N-dodecanoylsphing-4-enine [RHEA:70255]
  cholesteryl 3-beta-D-glucoside + H2O = cholesterol + D-glucose [RHEA:11956]
  a beta-D-glucosyl-(1<->1')-N-acylsphing-4-enine + H2O = an N-acylsphing-4-enine + D-glucose [RHEA:13269]
  a beta-D-glucosyl-(1<->1')-N-acylsphing-4-enine + cholesterol = cholesteryl 3-beta-D-glucoside + an N-acylsphing-4-enine [RHEA:58264]
  a beta-D-galactosyl-(1<->1')-N-acylsphing-4-enine + H2O = D-galactose + an N-acylsphing-4-enine [RHEA:14297]
  beta-D-glucosyl-N-(9Z-octadecenoyl)-sphing-4E-enine + cholesterol = N-(9Z-octadecenoyl)-sphing-4-enine + cholesteryl 3-beta-D-glucoside [RHEA:58324]
  beta-D-xylosyl-(1<->1')-N-(9Z-octadecenoyl)-sphing-4-enine + cholesterol = cholesteryl 3-beta-D-xyloside + N-(9Z-octadecenoyl)-sphing-4-enine [RHEA:70251]
  beta-D-glucosyl-(1<->1)-N-octadecanoylsphing-4-enine + cholesterol = cholesteryl 3-beta-D-glucoside + N-octadecanoylsphing-4-enine [RHEA:70311]
  beta-D-glucosyl-N-dodecanoylsphing-4-enine + cholesterol = N-dodecanoylsphing-4-enine + cholesteryl 3-beta-D-glucoside [RHEA:70307]
  beta-D-glucosyl-N-octanoylsphing-4E-enine + cholesterol = N-octanoylsphing-4-enine + cholesteryl 3-beta-D-glucoside [RHEA:70303]
  beta-D-glucosyl-(1<->1')-N-(15Z-tetracosenoyl)-sphing-4-enine + cholesterol = N-(15Z-tetracosenoyl)-sphing-4-enine + cholesteryl 3-beta-D-glucoside [RHEA:70315]
  a beta-D-xylosyl-(1<->1')-N-acylsphing-4-enine + cholesterol = cholesteryl 3-beta-D-xyloside + an N-acylsphing-4-enine [RHEA:70239]
Member: glucosylceramidase (EC 3.2.1.45); galactosylceramidase (EC 3.2.1.46). Genes: MONAX_5E012743 (A0A5E4A8Q8)
  1-(beta-D-galactosyl)-N-dodecanoylsphing-4-enine + cholesterol = cholesteryl 3-beta-D-galactoside + N-dodecanoylsphing-4-enine [RHEA:70255]
  a beta-D-galactosyl-(1<->1')-N-acylsphing-4-enine + cholesterol = cholesteryl 3-beta-D-galactoside + an N-acylsphing-4-enine [RHEA:70235]
  beta-D-glucosyl-N-(9Z-octadecenoyl)-sphing-4E-enine + cholesterol = N-(9Z-octadecenoyl)-sphing-4-enine + cholesteryl 3-beta-D-glucoside [RHEA:58324]
  a beta-D-glucosyl-(1<->1')-N-acylsphing-4-enine + H2O = an N-acylsphing-4-enine + D-glucose [RHEA:13269]
  a beta-D-glucosyl-(1<->1')-N-acylsphing-4-enine + cholesterol = cholesteryl 3-beta-D-glucoside + an N-acylsphing-4-enine [RHEA:58264]
  cholesteryl 3-beta-D-glucoside + H2O = cholesterol + D-glucose [RHEA:11956]
  a beta-D-galactosyl-(1<->1')-N-acylsphing-4-enine + H2O = D-galactose + an N-acylsphing-4-enine [RHEA:14297]
  beta-D-glucosyl-N-dodecanoylsphing-4-enine + cholesterol = N-dodecanoylsphing-4-enine + cholesteryl 3-beta-D-glucoside [RHEA:70307]
  beta-D-glucosyl-N-octanoylsphing-4E-enine + cholesterol = N-octanoylsphing-4-enine + cholesteryl 3-beta-D-glucoside [RHEA:70303]
  beta-D-glucosyl-(1<->1')-N-(15Z-tetracosenoyl)-sphing-4-enine + cholesterol = N-(15Z-tetracosenoyl)-sphing-4-enine + cholesteryl 3-beta-D-glucoside [RHEA:70315]
  beta-D-xylosyl-(1<->1')-N-(9Z-octadecenoyl)-sphing-4-enine + cholesterol = cholesteryl 3-beta-D-xyloside + N-(9Z-octadecenoyl)-sphing-4-enine [RHEA:70251]
  beta-D-glucosyl-(1<->1)-N-octadecanoylsphing-4-enine + cholesterol = cholesteryl 3-beta-D-glucoside + N-octadecanoylsphing-4-enine [RHEA:70311]
  a beta-D-xylosyl-(1<->1')-N-acylsphing-4-enine + cholesterol = cholesteryl 3-beta-D-xyloside + an N-acylsphing-4-enine [RHEA:70239]
Other members. Genes: MONAX_5E045380 (A0A5E4AU62)

Pathway: cholesterol metabolism (steroid metabolism) in Marmota monax.
